A KEGG organism pathway
Organism: Streptomyces lavendulae subsp. lavendulae (Prokaryotes > Bacteria > Actinomycetota > Streptomyces)
Projected from a reference pathway through KEGG orthologs, so not all of it need apply to this organism.

Genes
* SLAV_15835: preprotein translocase subunit SecY [K03076]
* SLAV_16045: preprotein translocase subunit SecE [K03073]
* SLAV_27855: preprotein translocase subunit SecG [K03075]
* SLAV_29920: preprotein translocase subunit SecD [K03072]
* SLAV_29925: preprotein translocase subunit SecF [K03074]
* SLAV_29915: preprotein translocase subunit YajC [K03210]
* yidC (SLAV_19210): Membrane protein insertase YidC [K03217]
* SLAV_23620: membrane protein insertase [K03217]
* SLAV_23035: preprotein translocase subunit SecA [K03070; EC 7.4.2.8]
* ffh (SLAV_11745): Signal recognition particle protein [K03106; EC 3.6.5.4]
* ffs (SLAV_18390): Bacterial small signal recognition particle RNA [K01983]
* ftsY (SLAV_11775): Signal recognition particle receptor FtsY [K03110]
* SLAV_26560: Anion-transporting ATPase [K01551; EC 7.3.2.7, 7.3.-.-]
* SLAV_20930: twin arginine translocase protein
* SLAV_29345: twin arginine translocase protein
* tatB (SLAV_13875): Sec-independent protein translocase protein TatB [K03117]
* tatC (SLAV_29350): Sec-independent protein translocase protein TatC [K03118]
* sipU1 (SLAV_11680): Signal peptidase I U [K03100; EC 3.4.21.89]
* lepB1 (SLAV_11685): Signal peptidase I [K03100; EC 3.4.21.89]
* lepB2 (SLAV_11690): Signal peptidase I [K03100; EC 3.4.21.89]
* lepB3 (SLAV_11695): Signal peptidase I [K03100; EC 3.4.21.89]
* sipU2 (SLAV_22920): Signal peptidase I U [K03100; EC 3.4.21.89]
* lepB4 (SLAV_37235): Signal peptidase I [K03100; EC 3.4.21.89]
* lspA (SLAV_26865): Lipoprotein signal peptidase [K03101; EC 3.4.23.36]

Name of this pathway: Protein export - Streptomyces lavendulae subsp. lavendulae
KEGG pathway slx03060
Class: Genetic Information Processing > Folding, sorting and degradation

The protein export is the active transport of proteins from the cytoplasm to the exterior of the cell, or to the periplasmic compartment in Gram-negative bacteria. The sec dependent pathway is the general protein export system that transports newly synthesized proteins into or across the cell membrane. The translocation channel is formed from a conserved trimeric membrane protein complex, called the Sec61/SecY complex. The twin-arginine translocation (Tat) pathway is another protein transport system that transports folded proteins in bacteria, archaea, and chloroplasts. Many Tat systems comprise three functionally different membrane proteins, TatA, TatB, and TatC, but TatA and TatE seem to have overlapping functions, with TatA having by far the more important role.
